A KEGG organism pathway
Organism: Aeromonas hydrophila MX16A (Prokaryotes > Bacteria > other Gammaproteobacteria > Aeromonas)
Derived from the reference map by orthology, which does not show that the pathway is active here.

Reactions
* 3-Hydroxy-3-(4-methylpent-3-en-1-yl)glutaryl-CoA => 7-Methyl-3-oxo-6-octenoyl-CoA. 3-Hydroxy-3-(4-methylpent-3-en-1-yl)glutaryl-CoA <=> 7-Methyl-3-oxo-6-octenoyl-CoA + Acetate (R08090, EC 4.1.3.4). Catalysed by hydroxymethylglutaryl-CoA lyase: BOQ57_12340.
* 7-Methyl-3-oxo-6-octenoyl-CoA => 5-Methylhex-4-enoyl-CoA. 7-Methyl-3-oxo-6-octenoyl-CoA + CoA <=> 5-Methylhex-4-enoyl-CoA + Acetyl-CoA (R08091, EC 2.3.1.16). Catalysed by acetyl-CoA acyltransferase: fadA (BOQ57_00550), BOQ57_11870.
* (2E)-5-Methylhexa-2,4-dienoyl-CoA => 3-Hydroxy-5-methylhex-4-enoyl-CoA. (2E)-5-Methylhexa-2,4-dienoyl-CoA + H2O <=> 3-Hydroxy-5-methylhex-4-enoyl-CoA (R08093, EC 4.2.1.17). Catalysed by 3-hydroxyacyl-CoA dehydrogenase / enoyl-CoA hydratase / 3-hydroxybutyryl-CoA epimerase: BOQ57_11865; 3-hydroxyacyl-CoA dehydrogenase / enoyl-CoA hydratase / 3-hydroxybutyryl-CoA epimerase / enoyl-CoA isomerase: BOQ57_00555.
* 3-Hydroxy-5-methylhex-4-enoyl-CoA => 5-Methyl-3-oxo-4-hexenoyl-CoA. 3-Hydroxy-5-methylhex-4-enoyl-CoA + NAD+ <=> 5-Methyl-3-oxo-4-hexenoyl-CoA + NADH + H+ (R08094, EC 1.1.1.35). Catalysed by 3-hydroxyacyl-CoA dehydrogenase / enoyl-CoA hydratase / 3-hydroxybutyryl-CoA epimerase: BOQ57_11865; 3-hydroxyacyl-CoA dehydrogenase / enoyl-CoA hydratase / 3-hydroxybutyryl-CoA epimerase / enoyl-CoA isomerase: BOQ57_00555.
* 5-Methyl-3-oxo-4-hexenoyl-CoA => 3-Methylcrotonyl-CoA. 5-Methyl-3-oxo-4-hexenoyl-CoA + CoA <=> 3-Methylcrotonyl-CoA + Acetyl-CoA (R08095, EC 2.3.1.16). Catalysed by acetyl-CoA acyltransferase: fadA, BOQ57_11870.
* cis-2-Methyl-5-isopropylhexa-2,5-dienoyl-CoA => 3-Hydroxy-2,6-dimethyl-5-methylene-heptanoyl-CoA. cis-2-Methyl-5-isopropylhexa-2,5-dienoyl-CoA + H2O <=> 3-Hydroxy-2,6-dimethyl-5-methylene-heptanoyl-CoA (R06411, EC 4.2.1.17). Catalysed by 3-hydroxyacyl-CoA dehydrogenase / enoyl-CoA hydratase / 3-hydroxybutyryl-CoA epimerase: BOQ57_11865; 3-hydroxyacyl-CoA dehydrogenase / enoyl-CoA hydratase / 3-hydroxybutyryl-CoA epimerase / enoyl-CoA isomerase: BOQ57_00555.
* trans-2-Methyl-5-isopropylhexa-2,5-dienoyl-CoA => 3-Hydroxy-2,6-dimethyl-5-methylene-heptanoyl-CoA. trans-2-Methyl-5-isopropylhexa-2,5-dienoyl-CoA + H2O <=> 3-Hydroxy-2,6-dimethyl-5-methylene-heptanoyl-CoA (R06412, EC 4.2.1.17). Catalysed by 3-hydroxyacyl-CoA dehydrogenase / enoyl-CoA hydratase / 3-hydroxybutyryl-CoA epimerase: BOQ57_11865; 3-hydroxyacyl-CoA dehydrogenase / enoyl-CoA hydratase / 3-hydroxybutyryl-CoA epimerase / enoyl-CoA isomerase: BOQ57_00555.

Name of this pathway: Pinene, camphor and geraniol degradation - Aeromonas hydrophila MX16A
KEGG pathway aaj00907
Class: Metabolism > Metabolism of terpenoids and polyketides
